Organism: Rheinheimera mangrovi LHK132, genome GCF_003990335.1 (Gammaproteobacteria); 9 of 9 orthologous groups of one pathway present.

- FolE, GTP cyclohydrolase I (COG0302; EC 3.5.4.16): EK374_RS00500 (WP_127019165.1, 214 aa)
- FolE2, GTP cyclohydrolase II (COG1469; EC 3.5.4.16): EK374_RS05810 (WP_127021000.1, 308 aa)
- NIF3, GTP cyclohydrolase II (COG0327; EC 3.5.4.16): EK374_RS08725 (WP_127022050.1, 254 aa)
- PhoA, Alkaline phosphatase (COG1785; EC 3.1.3.1): EK374_RS06230 (WP_127021152.1, 433 aa)
- FolB, Dihydroneopterin aldolase (COG1539; EC 4.1.2.25): EK374_RS17365 (WP_127025801.1, 117 aa)
- FolK, 7,8-dihydro-6-hydroxymethylpterin-pyrophosphokinase (COG0801; EC 2.7.6.3): EK374_RS04030 (WP_127020365.1, 161 aa), EK374_RS15670 (WP_127025500.1, 174 aa), EK374_RS17360 (WP_127025800.1, 169 aa)
- FolP, Dihydropteroate synthase (COG0294; EC 2.5.1.15): EK374_RS15140 (WP_127025333.1, 280 aa)
- FolC, Folylpolyglutamate synthase/Dihydrofolate synthase (COG0285; EC 6.3.2.12;EC 6.3.2.17): EK374_RS13560 (WP_127024569.1, 426 aa)
- FolA, Dihydrofolate reductase (COG0262; EC 1.5.1.3): EK374_RS17770 (WP_127025873.1, 162 aa)

Pathway or system: Folate biosynthesis.
